Pathway: Biosynthesis of various plant secondary metabolites - Sporomusa silvacetica
KEGG pathway ssid00999
Organism: Sporomusa silvacetica (Prokaryotes > Bacteria > other Bacillota > Sporomusa)
Genes are placed on KEGG's reference pathway by orthology. The organism may not use every step.
Only part of this genome's gene assignments is listed here.
Class: Metabolism > Biosynthesis of other secondary metabolites

Reactions
  L-Methionine => S-Adenosyl-L-methionine. Orthophosphate + Diphosphate + S-Adenosyl-L-methionine <=> ATP + L-Methionine + H2O (R00177, EC 2.5.1.6). Catalysed by S-adenosylmethionine synthetase: metK (SPSIL_025220).
  3-Dehydroshikimate => 3,5-Dehydroshikimate. 3-Dehydroshikimate + NADP+ <=> 3,5-Dehydroshikimate + NADPH + H+ (R12885, EC 1.1.1.25). Catalysed by shikimate dehydrogenase: aroE (SPSIL_020870).
